Organism: Hyphomonas pacifica. Proteins placed by automatic annotation (unreviewed entries).

Sub-pathway: 7,8-dihydroneopterin triphosphate from GTP
Step 1 of 1: GTP cyclohydrolase I (EC 3.5.4.16). Genes: folE (HY3_08115, A0A062U4B9)
  GTP + H2O = 7,8-dihydroneopterin 3'-triphosphate + formate + H(+) [RHEA:17473]

Pathway: 7,8-dihydroneopterin triphosphate biosynthesis (cofactor biosynthesis) in Hyphomonas pacifica.
